Organism: Aliidiomarina haloalkalitolerans. Proteins placed by automatic annotation (unreviewed entries).

Sub-pathway: 5-phospho-alpha-D-ribose 1-diphosphate from D-ribose 5-phosphate (route I)
Step 1 of 1: ribose-phosphate diphosphokinase (EC 2.7.6.1). Genes: prs (CWE06_03805, A0A432VZ83)
  D-ribose 5-phosphate + ATP = 5-phospho-alpha-D-ribose 1-diphosphate + AMP + H(+) [RHEA:15609]

Not placed at a step:
Member: phosphopentomutase (EC 5.4.2.7). Genes: deoB (CWE06_04940, A0A432VVS3)
  alpha-D-ribose 1-phosphate = D-ribose 5-phosphate [RHEA:18793]
  2-deoxy-alpha-D-ribose 1-phosphate = 2-deoxy-D-ribose 5-phosphate [RHEA:27658]

Pathway: 5-phospho-alpha-D-ribose 1-diphosphate biosynthesis (metabolic intermediate biosynthesis) in Aliidiomarina haloalkalitolerans.
